External stimuli response > light > red/far red light > substrate adaptor module of CUL4-DDB1 ubiquitin ligase complex > component COP1
Cucumis sativus, MapMan bin assignment (MapMan store resource 536)

Identifier: 26.1.1.4.1
Parent bin: External stimuli response > light > red/far red light > substrate adaptor module of CUL4-DDB1 ubiquitin ligase complex

Genes assigned to this bin (2):
- csav3_1g045940
- csav3_6g015450
